L-histidine biosynthesis in Acetobacter oryzoeni

Class: Amino-acid biosynthesis. Proteins placed by automatic annotation (unreviewed entries).

Sub-pathway: L-histidine from 5-phospho-alpha-D-ribose 1-diphosphate
Step 1 of 9: ATP phosphoribosyltransferase (EC 2.4.2.17). Genes: hisG (EOV40_009300, A0A5B9GK38)
  1-(5-phospho-beta-D-ribosyl)-ATP + diphosphate = 5-phospho-alpha-D-ribose 1-diphosphate + ATP [RHEA:18473]
Step 2 of 9: phosphoribosyl-ATP diphosphatase (EC 3.6.1.31). Genes: hisE (EOV40_000050, A0A5B9GDX9)
  1-(5-phospho-beta-D-ribosyl)-ATP + H2O = 1-(5-phospho-beta-D-ribosyl)-5'-AMP + diphosphate + H(+) [RHEA:22828]
Step 3 of 9: phosphoribosyl-AMP cyclohydrolase (EC 3.5.4.19); phosphoribosyl-ATP diphosphatase (EC 3.6.1.31). Genes: hisI (EOV40_008205, A0A5B9GLT2)
  1-(5-phospho-beta-D-ribosyl)-5'-AMP + H2O = 1-(5-phospho-beta-D-ribosyl)-5-[(5-phospho-beta-D-ribosylamino)methylideneamino]imidazole-4-carboxamide [RHEA:20049]
  1-(5-phospho-beta-D-ribosyl)-ATP + H2O = 1-(5-phospho-beta-D-ribosyl)-5'-AMP + diphosphate + H(+) [RHEA:22828]
Step 4 of 9: 1-(5-phosphoribosyl)-5-[(5-phosphoribosylamino)methylideneamino]imidazole-4-carboxamide isomerase (EC 5.3.1.16). Genes: hisA (EOV40_000040, A0A5B9GFM8)
  1-(5-phospho-beta-D-ribosyl)-5-[(5-phospho-beta-D-ribosylamino)methylideneamino]imidazole-4-carboxamide = 5-[(5-phospho-1-deoxy-D-ribulos-1-ylimino)methylamino]-1-(5-phospho-beta-D-ribosyl)imidazole-4-carboxamide [RHEA:15469]
Step 5 of 9: imidazole glycerol-phosphate synthase (EC 4.3.2.10). Genes: hisF (EOV40_000045, A0A5B9GJ17)
  5-[(5-phospho-1-deoxy-D-ribulos-1-ylimino)methylamino]-1-(5-phospho-beta-D-ribosyl)imidazole-4-carboxamide + L-glutamine = D-erythro-1-(imidazol-4-yl)glycerol 3-phosphate + 5-amino-1-(5-phospho-beta-D-ribosyl)imidazole-4-carboxamide + L-glutamate + H(+) [RHEA:24793]
Step 5 of 9: imidazole glycerol-phosphate synthase (EC 4.3.2.10); glutaminase (EC 3.5.1.2). Genes: hisH (EOV40_000035, A0A5B9GDX2)
  5-[(5-phospho-1-deoxy-D-ribulos-1-ylimino)methylamino]-1-(5-phospho-beta-D-ribosyl)imidazole-4-carboxamide + L-glutamine = D-erythro-1-(imidazol-4-yl)glycerol 3-phosphate + 5-amino-1-(5-phospho-beta-D-ribosyl)imidazole-4-carboxamide + L-glutamate + H(+) [RHEA:24793]
  L-glutamine + H2O = L-glutamate + NH4(+) [RHEA:15889]
Step 6 of 9: imidazoleglycerol-phosphate dehydratase (EC 4.2.1.19). Genes: hisB (EOV40_000030, A0A5B9GF58)
  D-erythro-1-(imidazol-4-yl)glycerol 3-phosphate = 3-(imidazol-4-yl)-2-oxopropyl phosphate + H2O [RHEA:11040]
Step 7 of 9: histidinol-phosphate transaminase (EC 2.6.1.9). Genes: hisC (EOV40_010875, A0A5B9GLI1)
  L-histidinol phosphate + 2-oxoglutarate = 3-(imidazol-4-yl)-2-oxopropyl phosphate + L-glutamate [RHEA:23744]
Step 9 of 9: histidinol dehydrogenase (EC 1.1.1.23). Genes: hisD (EOV40_009305, A0A5B9GNI3)
  L-histidinol + 2 NAD(+) + H2O = L-histidine + 2 NADH + 3 H(+) [RHEA:20641]

Not placed at a step:
Other members. Genes: hisZ (EOV40_001600, A0A5B9GFV4)
